Fatty acid degradation - Gallaecimonas kandeliae
KEGG pathway gkn00071
Organism: Gallaecimonas kandeliae (Prokaryotes > Bacteria > Enterobacteria > Gallaecimonas)
Projected from a reference pathway through KEGG orthologs, so not all of it need apply to this organism.
Class: Metabolism > Lipid metabolism

beta-Oxidation (module M00087, complete in this genome)
Step 1: Palmitoyl-CoA => trans-Hexadec-2-enoyl-CoA. Palmitoyl-CoA + FAD <=> trans-Hexadec-2-enoyl-CoA + FADH2 (R01279, EC 1.3.99.-). Catalysed by acyl-CoA dehydrogenase: PVT67_07295, fadE (PVT67_10875).
Step 2: trans-Hexadec-2-enoyl-CoA <=> (S)-3-Hydroxyhexadecanoyl-CoA. (S)-3-Hydroxyhexadecanoyl-CoA <=> trans-Hexadec-2-enoyl-CoA + H2O (R04738, EC 4.2.1.17). Catalysed by 3-hydroxyacyl-CoA dehydrogenase / enoyl-CoA hydratase / 3-hydroxybutyryl-CoA epimerase: fadJ (PVT67_10775); 3-hydroxyacyl-CoA dehydrogenase / enoyl-CoA hydratase / 3-hydroxybutyryl-CoA epimerase / enoyl-CoA isomerase: fadB (PVT67_00050).
Step 3: (S)-3-Hydroxyhexadecanoyl-CoA <=> 3-Oxopalmitoyl-CoA. (S)-3-Hydroxyhexadecanoyl-CoA + NAD+ <=> 3-Oxopalmitoyl-CoA + NADH + H+ (R04737, EC 1.1.1.35). Catalysed by 3-hydroxyacyl-CoA dehydrogenase / enoyl-CoA hydratase / 3-hydroxybutyryl-CoA epimerase: fadJ; 3-hydroxyacyl-CoA dehydrogenase / enoyl-CoA hydratase / 3-hydroxybutyryl-CoA epimerase / enoyl-CoA isomerase: fadB.
Step 4: 3-Oxopalmitoyl-CoA <=> Tetradecanoyl-CoA + Acetyl-CoA. Tetradecanoyl-CoA + Acetyl-CoA <=> CoA + 3-Oxopalmitoyl-CoA (R03991, EC 2.3.1.16). Catalysed by acetyl-CoA acyltransferase: fadA (PVT67_00045), fadI (PVT67_10780).
Step 5: Tetradecanoyl-CoA => trans-Tetradec-2-enoyl-CoA. Tetradecanoyl-CoA + FAD <=> trans-Tetradec-2-enoyl-CoA + FADH2 (R03990, EC 1.3.99.-). Catalysed by acyl-CoA dehydrogenase: PVT67_07295, fadE.
Step 6: trans-Tetradec-2-enoyl-CoA <=> (S)-3-Hydroxytetradecanoyl-CoA. (S)-3-Hydroxytetradecanoyl-CoA <=> trans-Tetradec-2-enoyl-CoA + H2O (R04740, EC 4.2.1.17). Catalysed by 3-hydroxyacyl-CoA dehydrogenase / enoyl-CoA hydratase / 3-hydroxybutyryl-CoA epimerase: fadJ; 3-hydroxyacyl-CoA dehydrogenase / enoyl-CoA hydratase / 3-hydroxybutyryl-CoA epimerase / enoyl-CoA isomerase: fadB.
Step 7: (S)-3-Hydroxytetradecanoyl-CoA <=> 3-Oxotetradecanoyl-CoA. (S)-3-Hydroxytetradecanoyl-CoA + NAD+ <=> 3-Oxotetradecanoyl-CoA + NADH (R04739, EC 1.1.1.35). Catalysed by 3-hydroxyacyl-CoA dehydrogenase / enoyl-CoA hydratase / 3-hydroxybutyryl-CoA epimerase: fadJ; 3-hydroxyacyl-CoA dehydrogenase / enoyl-CoA hydratase / 3-hydroxybutyryl-CoA epimerase / enoyl-CoA isomerase: fadB.
Step 8: 3-Oxotetradecanoyl-CoA <=> Lauroyl-CoA + Acetyl-CoA. Lauroyl-CoA + Acetyl-CoA <=> CoA + 3-Oxotetradecanoyl-CoA (R03858, EC 2.3.1.16). Catalysed by acetyl-CoA acyltransferase: fadA, fadI.
Step 9: Lauroyl-CoA => 2-trans-Dodecenoyl-CoA. Lauroyl-CoA + FAD <=> 2-trans-Dodecenoyl-CoA + FADH2 (R03857, EC 1.3.99.-). Catalysed by acyl-CoA dehydrogenase: PVT67_07295, fadE.
Step 10: 2-trans-Dodecenoyl-CoA <=> (S)-3-Hydroxydodecanoyl-CoA. (S)-3-Hydroxydodecanoyl-CoA <=> 2-trans-Dodecenoyl-CoA + H2O (R04170, EC 4.2.1.17). Catalysed by 3-hydroxyacyl-CoA dehydrogenase / enoyl-CoA hydratase / 3-hydroxybutyryl-CoA epimerase: fadJ; 3-hydroxyacyl-CoA dehydrogenase / enoyl-CoA hydratase / 3-hydroxybutyryl-CoA epimerase / enoyl-CoA isomerase: fadB.
Step 11: (S)-3-Hydroxydodecanoyl-CoA <=> 3-Oxododecanoyl-CoA. (S)-3-Hydroxydodecanoyl-CoA + NAD+ <=> 3-Oxododecanoyl-CoA + NADH + H+ (R04741, EC 1.1.1.35). Catalysed by 3-hydroxyacyl-CoA dehydrogenase / enoyl-CoA hydratase / 3-hydroxybutyryl-CoA epimerase: fadJ; 3-hydroxyacyl-CoA dehydrogenase / enoyl-CoA hydratase / 3-hydroxybutyryl-CoA epimerase / enoyl-CoA isomerase: fadB.
Step 12: 3-Oxododecanoyl-CoA <=> Decanoyl-CoA + Acetyl-CoA. Decanoyl-CoA + Acetyl-CoA <=> CoA + 3-Oxododecanoyl-CoA (R04742, EC 2.3.1.16). Catalysed by acetyl-CoA acyltransferase: fadA, fadI.
Step 13: Decanoyl-CoA => trans-Dec-2-enoyl-CoA. Decanoyl-CoA + FAD <=> trans-Dec-2-enoyl-CoA + FADH2 (R04754, EC 1.3.99.-). Catalysed by acyl-CoA dehydrogenase: PVT67_07295, fadE.
Step 14: trans-Dec-2-enoyl-CoA <=> (S)-Hydroxydecanoyl-CoA. (S)-Hydroxydecanoyl-CoA <=> trans-Dec-2-enoyl-CoA + H2O (R04744, EC 4.2.1.17). Catalysed by 3-hydroxyacyl-CoA dehydrogenase / enoyl-CoA hydratase / 3-hydroxybutyryl-CoA epimerase: fadJ; 3-hydroxyacyl-CoA dehydrogenase / enoyl-CoA hydratase / 3-hydroxybutyryl-CoA epimerase / enoyl-CoA isomerase: fadB.
Step 15: (S)-Hydroxydecanoyl-CoA <=> 3-Oxodecanoyl-CoA. Reaction R04743. No gene is listed for this step.
Step 16: 3-Oxodecanoyl-CoA <=> Octanoyl-CoA + Acetyl-CoA. Octanoyl-CoA + Acetyl-CoA <=> CoA + 3-Oxodecanoyl-CoA (R03778, EC 2.3.1.16). Catalysed by acetyl-CoA acyltransferase: fadA, fadI.
Step 17: Octanoyl-CoA => trans-Oct-2-enoyl-CoA. Octanoyl-CoA + FAD <=> trans-Oct-2-enoyl-CoA + FADH2 (R03777, EC 1.3.99.-). Catalysed by acyl-CoA dehydrogenase: PVT67_07295, fadE.
Step 18: trans-Oct-2-enoyl-CoA <=> (S)-3-Hydroxyoctanoyl-CoA. (S)-3-Hydroxyoctanoyl-CoA <=> trans-Oct-2-enoyl-CoA + H2O (R04746, EC 4.2.1.17). Catalysed by 3-hydroxyacyl-CoA dehydrogenase / enoyl-CoA hydratase / 3-hydroxybutyryl-CoA epimerase: fadJ; 3-hydroxyacyl-CoA dehydrogenase / enoyl-CoA hydratase / 3-hydroxybutyryl-CoA epimerase / enoyl-CoA isomerase: fadB.
Step 19: (S)-3-Hydroxyoctanoyl-CoA <=> 3-Oxooctanoyl-CoA. (S)-3-Hydroxyoctanoyl-CoA + NAD+ <=> 3-Oxooctanoyl-CoA + NADH + H+ (R04745, EC 1.1.1.35). Catalysed by 3-hydroxyacyl-CoA dehydrogenase / enoyl-CoA hydratase / 3-hydroxybutyryl-CoA epimerase: fadJ; 3-hydroxyacyl-CoA dehydrogenase / enoyl-CoA hydratase / 3-hydroxybutyryl-CoA epimerase / enoyl-CoA isomerase: fadB.
Step 20: 3-Oxooctanoyl-CoA <=> Hexanoyl-CoA + Acetyl-CoA. Hexanoyl-CoA + Acetyl-CoA <=> CoA + 3-Oxooctanoyl-CoA (R04747, EC 2.3.1.16). Catalysed by acetyl-CoA acyltransferase: fadA, fadI.
Step 21: Hexanoyl-CoA => trans-Hex-2-enoyl-CoA. Hexanoyl-CoA + FAD <=> trans-Hex-2-enoyl-CoA + FADH2 (R04751, EC 1.3.99.-). Catalysed by acyl-CoA dehydrogenase: PVT67_07295, fadE.
Step 22: trans-Hex-2-enoyl-CoA <=> (S)-Hydroxyhexanoyl-CoA. (S)-Hydroxyhexanoyl-CoA <=> trans-Hex-2-enoyl-CoA + H2O (R04749, EC 4.2.1.17). Catalysed by 3-hydroxyacyl-CoA dehydrogenase / enoyl-CoA hydratase / 3-hydroxybutyryl-CoA epimerase: fadJ; 3-hydroxyacyl-CoA dehydrogenase / enoyl-CoA hydratase / 3-hydroxybutyryl-CoA epimerase / enoyl-CoA isomerase: fadB.
Step 23: (S)-Hydroxyhexanoyl-CoA <=> 3-Oxohexanoyl-CoA. (S)-Hydroxyhexanoyl-CoA + NAD+ <=> 3-Oxohexanoyl-CoA + NADH + H+ (R04748, EC 1.1.1.35). Catalysed by 3-hydroxyacyl-CoA dehydrogenase / enoyl-CoA hydratase / 3-hydroxybutyryl-CoA epimerase: fadJ; 3-hydroxyacyl-CoA dehydrogenase / enoyl-CoA hydratase / 3-hydroxybutyryl-CoA epimerase / enoyl-CoA isomerase: fadB.
Step 24: 3-Oxohexanoyl-CoA <=> Butanoyl-CoA + Acetyl-CoA. Acetyl-CoA + Butanoyl-CoA <=> CoA + 3-Oxohexanoyl-CoA (R01177, EC 2.3.1.16, 2.3.1.9). Catalysed by acetyl-CoA C-acetyltransferase: PVT67_06270, PVT67_14285; acetyl-CoA acyltransferase: fadA, fadI.
Step 25: Butanoyl-CoA => Crotonoyl-CoA. Butanoyl-CoA + FAD <=> FADH2 + Crotonoyl-CoA (R01175, EC 1.3.99.-). Catalysed by acyl-CoA dehydrogenase: PVT67_07295, fadE.
Step 26: Crotonoyl-CoA <=> (S)-3-Hydroxybutanoyl-CoA. (S)-3-Hydroxybutanoyl-CoA <=> Crotonoyl-CoA + H2O (R03026, EC 4.2.1.17). Catalysed by 3-hydroxyacyl-CoA dehydrogenase / enoyl-CoA hydratase / 3-hydroxybutyryl-CoA epimerase: fadJ; 3-hydroxyacyl-CoA dehydrogenase / enoyl-CoA hydratase / 3-hydroxybutyryl-CoA epimerase / enoyl-CoA isomerase: fadB.
Step 27: (S)-3-Hydroxybutanoyl-CoA <=> Acetoacetyl-CoA. (S)-3-Hydroxybutanoyl-CoA + NAD+ <=> Acetoacetyl-CoA + NADH + H+ (R01975, EC 1.1.1.35). Catalysed by 3-hydroxyacyl-CoA dehydrogenase / enoyl-CoA hydratase / 3-hydroxybutyryl-CoA epimerase: fadJ; 3-hydroxyacyl-CoA dehydrogenase / enoyl-CoA hydratase / 3-hydroxybutyryl-CoA epimerase / enoyl-CoA isomerase: fadB.
Step 28: Acetoacetyl-CoA <=> Acetyl-CoA. 2 Acetyl-CoA <=> CoA + Acetoacetyl-CoA (R00238, EC 2.3.1.16, 2.3.1.9). Catalysed by acetyl-CoA C-acetyltransferase: PVT67_06270, PVT67_14285; acetyl-CoA acyltransferase: fadA, fadI.

Further reactions
Hexadecanoic acid <=> Palmitoyl-CoA. ATP + Hexadecanoic acid + CoA <=> AMP + Palmitoyl-CoA + Diphosphate (R01280, EC 6.2.1.3). Catalysed by long-chain-fatty-acid---CoA ligase: fadD (PVT67_12050).
(S)-3-Hydroxybutanoyl-CoA <=> (R)-3-Hydroxybutanoyl-CoA (R03276, EC 5.1.2.3). Catalysed by 3-hydroxyacyl-CoA dehydrogenase / enoyl-CoA hydratase / 3-hydroxybutyryl-CoA epimerase: fadJ; 3-hydroxyacyl-CoA dehydrogenase / enoyl-CoA hydratase / 3-hydroxybutyryl-CoA epimerase / enoyl-CoA isomerase: fadB.
cis,cis-3,6-Dodecadienoyl-CoA <=> trans,cis-Lauro-2,6-dienoyl-CoA (R04756, EC 5.3.3.8). Catalysed by 3-hydroxyacyl-CoA dehydrogenase / enoyl-CoA hydratase / 3-hydroxybutyryl-CoA epimerase / enoyl-CoA isomerase: fadB.
Primary alcohol <=> Aldehyde. Primary alcohol + NAD+ <=> Aldehyde + NADH + H+ (R00623, EC 1.1.1.1). Catalysed by S-(hydroxymethyl)glutathione dehydrogenase / alcohol dehydrogenase: PVT67_02775.

Modules complete in this genome
beta-Oxidation, acyl-CoA synthesis (M00086)
beta-Oxidation (M00087)
